Organism: Pythium oligandrum. Proteins placed by automatic annotation (unreviewed entries).

Sub-pathway: L-tryptophan from chorismate
Step 4 of 5: indole-3-glycerol-phosphate synthase (EC 4.1.1.48); phosphoribosylanthranilate isomerase (EC 5.3.1.24). Genes: Poli38472_013010 (A0A8K1CL78)
  1-(2-carboxyphenylamino)-1-deoxy-D-ribulose 5-phosphate + H(+) = (1S,2R)-1-C-(indol-3-yl)glycerol 3-phosphate + CO2 + H2O [RHEA:23476]
  N-(5-phospho-beta-D-ribosyl)anthranilate = 1-(2-carboxyphenylamino)-1-deoxy-D-ribulose 5-phosphate [RHEA:21540]
Step 5 of 5: tryptophan synthase (EC 4.2.1.20). Genes: Poli38472_010510 (A0A8K1C3D9), Poli38472_006639 (A0A8K1C547), Poli38472_006813 (A0A8K1FFH2)
  (1S,2R)-1-C-(indol-3-yl)glycerol 3-phosphate + L-serine = D-glyceraldehyde 3-phosphate + L-tryptophan + H2O [RHEA:10532]

Not placed at a step:
Other members. Genes: Poli38472_003212 (A0A8K1FF42)

Pathway: L-tryptophan biosynthesis (amino-acid biosynthesis) in Pythium oligandrum.
